Organism: Setaria italica
Source: MapMan bin assignment (PLAZA 5.0)

Phosphoglucan phosphatase (1):
Seita.9G574300

Phosphoglucan phosphatase (2):
Seita.1G201800 Seita.8G014700

Alpha-amylase-binding scaffold protein (1):
Seita.6G128700

MapMan bin: Carbohydrate metabolism > starch metabolism > degradation > dephosphorylation
Identifier: 3.2.3.2
Parent bin: Carbohydrate metabolism > starch metabolism > degradation
Child terms with annotated genes: Carbohydrate metabolism > starch metabolism > degradation > dephosphorylation > phosphoglucan phosphatase (SEX4) (1); Carbohydrate metabolism > starch metabolism > degradation > dephosphorylation > phosphoglucan phosphatase (LSF2) (2); Carbohydrate metabolism > starch metabolism > degradation > dephosphorylation > alpha-amylase-binding scaffold protein (LSF1) (1)
